Thiamine diphosphate biosynthesis in Clathrospora elynae

Class: Cofactor biosynthesis. Proteins placed by automatic annotation (unreviewed entries).

Sub-pathway: thiamine diphosphate from thiamine
Step 1 of 1: thiamine diphosphokinase (EC 2.7.6.2). Genes: EJ02DRAFT_506043 (A0A6A5SFW3)
  thiamine + ATP = thiamine diphosphate + AMP + H(+) [RHEA:11576]

Sub-pathway: thiamine phosphate from 4-amino-2-methyl-5-diphosphomethylpyrimidine and 4-methyl-5-(2-phosphoethyl)-thiazole
Step 1 of 1: thiamine phosphate synthase (EC 2.5.1.3); hydroxyethylthiazole kinase (EC 2.7.1.50). Genes: EJ02DRAFT_459223 (A0A6A5SBC9)
  2-[(2R,5Z)-2-carboxy-4-methylthiazol-5(2H)-ylidene]ethyl phosphate + 4-amino-2-methyl-5-(diphosphooxymethyl)pyrimidine + 2 H(+) = thiamine phosphate + CO2 + diphosphate [RHEA:47844]
  2-(2-carboxy-4-methylthiazol-5-yl)ethyl phosphate + 4-amino-2-methyl-5-(diphosphooxymethyl)pyrimidine + 2 H(+) = thiamine phosphate + CO2 + diphosphate [RHEA:47848]
  4-methyl-5-(2-phosphooxyethyl)-thiazole + 4-amino-2-methyl-5-(diphosphooxymethyl)pyrimidine + H(+) = thiamine phosphate + diphosphate [RHEA:22328]
  5-(2-hydroxyethyl)-4-methylthiazole + ATP = 4-methyl-5-(2-phosphooxyethyl)-thiazole + ADP + H(+) [RHEA:24212]

Not placed at a step:
Member. Genes: EJ02DRAFT_368545 (A0A6A5TA26)
  N(6)-(pyridoxal phosphate)-L-lysyl-[4-amino-5-hydroxymethyl-2-methylpyrimidine phosphate synthase] + L-histidyl-[4-amino-5-hydroxymethyl-2-methylpyrimidine phosphate synthase] + 2 Fe(3+) + 4 H2O = L-lysyl-[4-amino-5-hydroxymethyl-2-methylpyrimidine phosphate synthase] + (2S)-2-amino-5-hydroxy-4-oxopentanoyl-[4-amino-5-hydroxymethyl-2-methylpyrimidine phosphate synthase] + 4-amino-2-methyl-5-(phosphooxymethyl)pyrimidine + 3-oxopropanoate + 2 Fe(2+) + 2 H(+) [RHEA:65756]
